Phosphatidylethanolamine biosynthesis in Sapayoa aenigma

Class: Phospholipid metabolism. Proteins placed by automatic annotation (unreviewed entries).

Other members. Genes: Pisd (SAPAEN_R10273, A0A7K7SIC3), Pcyt2 (SAPAEN_R06091, A0A7K7SJU9)
